MapMan bin: Protein biosynthesis > organelle machinery > mitochondrial ribosome > large ribosomal subunit proteome
Species: Amborella trichopoda
Database: MapMan bin assignment (PLAZA 5.0)
Identifier: 17.7.1.1
Parent bin: Protein biosynthesis > organelle machinery > mitochondrial ribosome
Child terms with annotated genes: Protein biosynthesis > organelle machinery > mitochondrial ribosome > large ribosomal subunit proteome > component mtRPL1 (1); Protein biosynthesis > organelle machinery > mitochondrial ribosome > large ribosomal subunit proteome > component mtRPL10 or psRPL10 (1); Protein biosynthesis > organelle machinery > mitochondrial ribosome > large ribosomal subunit proteome > component mtRPL11 (1); Protein biosynthesis > organelle machinery > mitochondrial ribosome > large ribosomal subunit proteome > component mtRPL13 (1); Protein biosynthesis > organelle machinery > mitochondrial ribosome > large ribosomal subunit proteome > component mtRPL14 (1); Protein biosynthesis > organelle machinery > mitochondrial ribosome > large ribosomal subunit proteome > component mtRPL15 (1); Protein biosynthesis > organelle machinery > mitochondrial ribosome > large ribosomal subunit proteome > component mtRPL17 (1); Protein biosynthesis > organelle machinery > mitochondrial ribosome > large ribosomal subunit proteome > component mtRPL18 (1); Protein biosynthesis > organelle machinery > mitochondrial ribosome > large ribosomal subunit proteome > component mtRPL19 (1); Protein biosynthesis > organelle machinery > mitochondrial ribosome > large ribosomal subunit proteome > component mtRPL20 (1); Protein biosynthesis > organelle machinery > mitochondrial ribosome > large ribosomal subunit proteome > component mtRPL2-N-terminal (2); Protein biosynthesis > organelle machinery > mitochondrial ribosome > large ribosomal subunit proteome > component mtRPL21 (1); Protein biosynthesis > organelle machinery > mitochondrial ribosome > large ribosomal subunit proteome > component mtRPL22 (1); Protein biosynthesis > organelle machinery > mitochondrial ribosome > large ribosomal subunit proteome > component mtRPL23 (1); Protein biosynthesis > organelle machinery > mitochondrial ribosome > large ribosomal subunit proteome > component mtRPL24 (1); Protein biosynthesis > organelle machinery > mitochondrial ribosome > large ribosomal subunit proteome > component mtRPL27 (1); Protein biosynthesis > organelle machinery > mitochondrial ribosome > large ribosomal subunit proteome > component mtRPL28 (1); Protein biosynthesis > organelle machinery > mitochondrial ribosome > large ribosomal subunit proteome > component mtRPL29 (1); Protein biosynthesis > organelle machinery > mitochondrial ribosome > large ribosomal subunit proteome > component mtRPL30 (1); Protein biosynthesis > organelle machinery > mitochondrial ribosome > large ribosomal subunit proteome > component mtRPL2-C-terminal (1); Protein biosynthesis > organelle machinery > mitochondrial ribosome > large ribosomal subunit proteome > component mtRPL3 (1); Protein biosynthesis > organelle machinery > mitochondrial ribosome > large ribosomal subunit proteome > component mtRPL4 (1); Protein biosynthesis > organelle machinery > mitochondrial ribosome > large ribosomal subunit proteome > component mtRPL6 (1); Protein biosynthesis > organelle machinery > mitochondrial ribosome > large ribosomal subunit proteome > component mtRPL7/L12 (8); Protein biosynthesis > organelle machinery > mitochondrial ribosome > large ribosomal subunit proteome > component mtRPL9 (1)

Protein biosynthesis > organelle machinery > mitochondrial ribosome > large ribosomal subunit proteome > component mtRPL1 (1):
ATR0012G045

Protein biosynthesis > organelle machinery > mitochondrial ribosome > large ribosomal subunit proteome > component mtRPL10 or psRPL10 (1):
ATR0594G228

Protein biosynthesis > organelle machinery > mitochondrial ribosome > large ribosomal subunit proteome > component mtRPL11 (1):
ATR0751G011

Protein biosynthesis > organelle machinery > mitochondrial ribosome > large ribosomal subunit proteome > component mtRPL13 (1):
ATR0723G078

Protein biosynthesis > organelle machinery > mitochondrial ribosome > large ribosomal subunit proteome > component mtRPL14 (1):
ATR1098G090

Protein biosynthesis > organelle machinery > mitochondrial ribosome > large ribosomal subunit proteome > component mtRPL15 (1):
- ATR0681G389

Protein biosynthesis > organelle machinery > mitochondrial ribosome > large ribosomal subunit proteome > component mtRPL17 (1):
ATR0681G323

Protein biosynthesis > organelle machinery > mitochondrial ribosome > large ribosomal subunit proteome > component mtRPL18 (1):
- ATR0796G339

Protein biosynthesis > organelle machinery > mitochondrial ribosome > large ribosomal subunit proteome > component mtRPL19 (1):
ATR0057G012

Protein biosynthesis > organelle machinery > mitochondrial ribosome > large ribosomal subunit proteome > component mtRPL20 (1):
ATR0618G343

Protein biosynthesis > organelle machinery > mitochondrial ribosome > large ribosomal subunit proteome > component mtRPL2-N-terminal (2):
ATR0661G353, ATR0660G011

Protein biosynthesis > organelle machinery > mitochondrial ribosome > large ribosomal subunit proteome > component mtRPL21 (1):
- ATR0737G004

Protein biosynthesis > organelle machinery > mitochondrial ribosome > large ribosomal subunit proteome > component mtRPL22 (1):
ATR0730G052

Protein biosynthesis > organelle machinery > mitochondrial ribosome > large ribosomal subunit proteome > component mtRPL23 (1):
- ATR0693G394

Protein biosynthesis > organelle machinery > mitochondrial ribosome > large ribosomal subunit proteome > component mtRPL24 (1):
ATR0787G203

Protein biosynthesis > organelle machinery > mitochondrial ribosome > large ribosomal subunit proteome > component mtRPL27 (1):
ATR0706G196

Protein biosynthesis > organelle machinery > mitochondrial ribosome > large ribosomal subunit proteome > component mtRPL28 (1):
ATR0580G184

Protein biosynthesis > organelle machinery > mitochondrial ribosome > large ribosomal subunit proteome > component mtRPL29 (1):
- ATR0796G060

Protein biosynthesis > organelle machinery > mitochondrial ribosome > large ribosomal subunit proteome > component mtRPL30 (1):
ATR0665G259

Protein biosynthesis > organelle machinery > mitochondrial ribosome > large ribosomal subunit proteome > component mtRPL2-C-terminal (1):
- ATR0661G283

Protein biosynthesis > organelle machinery > mitochondrial ribosome > large ribosomal subunit proteome > component mtRPL3 (1):
- ATR0796G018

Protein biosynthesis > organelle machinery > mitochondrial ribosome > large ribosomal subunit proteome > component mtRPL4 (1):
ATR0307G084

Protein biosynthesis > organelle machinery > mitochondrial ribosome > large ribosomal subunit proteome > component mtRPL6 (1):
- ATR0584G171

Protein biosynthesis > organelle machinery > mitochondrial ribosome > large ribosomal subunit proteome > component mtRPL7/L12 (8):
ATR0068G065, ATR0564G309, ATR0629G117, ATR0665G652, ATR0705G215, ATR0739G148, ATR0749G086, ATR0752G124

Protein biosynthesis > organelle machinery > mitochondrial ribosome > large ribosomal subunit proteome > component mtRPL9 (1):
ATR0564G295
